Organism: Prasinoderma coloniale
Source: MapMan bin assignment (PLAZA 5.0)

Genes assigned to this bin (1):
- PRCOL_00005144

MapMan bin: Chromatin organisation > post-translational histone modification > histone acetylation > NuA4 histone acetyltransferase complex > assembly platform > assembly platform component TRA1
Identifier: 12.3.1.1.2.2
Parent bin: Chromatin organisation > post-translational histone modification > histone acetylation > NuA4 histone acetyltransferase complex > assembly platform
